A KEGG organism pathway
Organism: Lepeophtheirus salmonis (salmon louse) (Eukaryotes > Animals > other Arthropods > Crustaceans)
The steps and any description are KEGG's general ones. This genome's genes are matched to them by orthology.

Reactions:
- UDP-alpha-D-galactose + Procollagen 5-hydroxy-L-lysine <=> UDP + 5-(D-Galactosyloxy)-L-lysine-procollagen (R03380, EC 2.4.1.50). Catalysed by collagen beta-1,O-galactosyltransferase: 121132342.
- UDP-N-acetyl-D-galactosamine + [Protein]-L-serine <=> UDP + Tn antigen (R05907, EC 2.4.1.41). Catalysed by polypeptide N-acetylgalactosaminyltransferase: 121115101, Pgant7 (121115128), Pgant6 (121115308), 121117989, 121118479, 121122725, 121123907, 121124846, 121125852, 121125858, Pgant5 (121126646), 121127748.
- UDP-D-galactose + Tn antigen <=> UDP + Thomsen-Friedenreich antigen (R05908, EC 2.4.1.122). Catalysed by glycoprotein-N-acetylgalactosamine 3-beta-galactosyltransferase: 121115924, 121116862, 121120723, 121122753; C1GALT1-specific chaperone 1: 121127526.
- Dolichyl phosphate D-mannose + [Protein]-L-serine <=> Dolichyl phosphate + G13027 (R07620, EC 2.4.1.109). Catalysed by dolichyl-phosphate-mannose-protein mannosyltransferase: tw (121130031), rt (121130873).
- UDP-D-xylose + G13051 <=> UDP + G03532 (R09290, EC 2.4.2.42). Catalysed by UDP-D-xylose:beta-D-glucoside alpha-1,3-D-xylosyltransferase: shams (121127230).
- GDP-L-fucose + [Protein]-L-serine <=> GDP + G13052 (R09295, EC 2.4.1.221). Catalysed by peptide-O-fucosyltransferase: O-fut2 (121113516), O-fut1 (121114665).
- UDP-N-acetyl-D-glucosamine + G13052 <=> UDP + G13053 (R09296, EC 2.4.1.222). Catalysed by fringe: 121119428, 121121774.
- UDP-D-galactose + G13053 <=> UDP + G13054 (R09299, EC 2.4.1.-). Catalysed by beta-1,4-galactosyltransferase 1: 121120659, 121121588, 121121770; beta-1,4-galactosyltransferase 2: 121115130, 121116277; beta-1,4-galactosyltransferase 3: 121129605, 121130721.
- UDP-N-acetyl-D-glucosamine + [Protein]-L-serine <=> UDP + G12573 (R09304, EC 2.4.1.255). Catalysed by protein O-GlcNAc transferase: sxc (121117758); EGF domain-specific O-GlcNAc transferase: 121120414.
- UDP-D-glucose + [Protein]-L-serine <=> UDP + G13051 (R09315, EC 2.4.1.376). Catalysed by EGF-domain serine glucosyl/xylosyltransferase: 121114612.
- UDP-D-glucose + G13052 <=> UDP + G10981 (R09316, EC 2.4.1.-). Catalysed by UDP-glucose:O-linked fucose beta-1,3-glucosyltransferase: 121124538.
- UDP-D-xylose + G03532 <=> UDP + G10913 (R12637, EC 2.4.2.62). Catalysed by xylosyl alpha-1,3-xylosyltransferase: 121116899.

Name of this pathway: Other types of O-glycan biosynthesis - Lepeophtheirus salmonis (salmon louse)
KEGG pathway lsm00514
Class: Metabolism > Glycan biosynthesis and metabolism
